Organism: Avicennia marina
Source: MapMan bin assignment (PLAZA 5.0)

Genes assigned to this bin (4):
MSTRG.12753, MSTRG.17971, MSTRG.27734, MSTRG.5357

MapMan bin: Protein biosynthesis > ribosome biogenesis > small ribosomal subunit (SSU) > SSU proteome > component RPS16
Identifier: 17.1.3.1.18
Parent bin: Protein biosynthesis > ribosome biogenesis > small ribosomal subunit (SSU) > SSU proteome
